Gravitropism under normal or artificial gravity environments

Organism: Corymbia citriodora
Source: Plant Reactome R-CCI-9826798; GO: gravitropism (GO:0009630)

Inferred computationally, by protein orthology, from the curated rice pathway; names of forms and residue numbers follow that pathway's proteins.

Parent pathway: Responses to stimuli: abiotic stimuli and stresses
Sub-pathways:
- Regulation of seed germination and coleoptile growth under submergence and normal gravity environment
- Root gravitropism
- Shoot gravitropism: development, growth, and architecture of shoot in response to gravity

Members (sub-pathways included) (179): gene-BT93_A0148, gene-BT93_A0375, gene-BT93_A0397, gene-BT93_A0792, gene-BT93_A0919, gene-BT93_A1202, gene-BT93_A1223, gene-BT93_A1340, gene-BT93_A1341, gene-BT93_A1384, gene-BT93_A1700, gene-BT93_A1746, gene-BT93_A1865, gene-BT93_A1960, gene-BT93_A2057, gene-BT93_A2351, gene-BT93_A2352, gene-BT93_A2353, gene-BT93_A2354, gene-BT93_A2392, gene-BT93_B0509, gene-BT93_B1121, gene-BT93_B1122, gene-BT93_B1123, gene-BT93_B1203, gene-BT93_B1374, gene-BT93_B1417, gene-BT93_B1886, gene-BT93_B2094, gene-BT93_B2189, gene-BT93_B2411, gene-BT93_B2419, gene-BT93_B2445, gene-BT93_B2446, gene-BT93_B2447, gene-BT93_B2784, gene-BT93_B2786, gene-BT93_C0030, gene-BT93_C0053, gene-BT93_C0471, gene-BT93_C0948, gene-BT93_C0949, gene-BT93_C1083, gene-BT93_C1088, gene-BT93_C1689, gene-BT93_C1697, gene-BT93_C1732, gene-BT93_C1733, gene-BT93_C1919, gene-BT93_C1959, gene-BT93_C2173, gene-BT93_D0197, gene-BT93_D0198, gene-BT93_D0310, gene-BT93_D0504, gene-BT93_D0599, gene-BT93_D1000, gene-BT93_D1397, gene-BT93_D1400, gene-BT93_D1622, gene-BT93_D1750, gene-BT93_D1751, gene-BT93_D1857, gene-BT93_D2139, gene-BT93_E0348, gene-BT93_E0555, gene-BT93_E0562, gene-BT93_E0587, gene-BT93_E0688, gene-BT93_E0689, gene-BT93_E0690, gene-BT93_E0731, gene-BT93_E0913, gene-BT93_E1149, gene-BT93_E1157, gene-BT93_E1158, gene-BT93_E1163, gene-BT93_E1164, gene-BT93_E1167, gene-BT93_E2131, gene-BT93_E2568, gene-BT93_E2569, gene-BT93_E2570, gene-BT93_E2857, gene-BT93_E2873, gene-BT93_F0316, gene-BT93_F0341, gene-BT93_F0393, gene-BT93_F0528, gene-BT93_F0553, gene-BT93_F1113, gene-BT93_F1719, gene-BT93_F2336, gene-BT93_F2711, gene-BT93_F2912, gene-BT93_F2944, gene-BT93_G0736, gene-BT93_G0792, gene-BT93_G0793, gene-BT93_G0794, gene-BT93_G1916, gene-BT93_G1949, gene-BT93_G2021, gene-BT93_H0128, gene-BT93_H0174, gene-BT93_H0703, gene-BT93_H1030, gene-BT93_H1141, gene-BT93_H1233, gene-BT93_H1267, gene-BT93_H1478, gene-BT93_H1479, gene-BT93_H1495, gene-BT93_H1585, gene-BT93_H2878, gene-BT93_H2977, gene-BT93_H3136, gene-BT93_H3157, gene-BT93_H3268, gene-BT93_H3393, gene-BT93_H3601, gene-BT93_H3788, gene-BT93_I0589, gene-BT93_I0962, gene-BT93_I0998, gene-BT93_I1192, gene-BT93_I1370, gene-BT93_I1396, gene-BT93_I1397, gene-BT93_I1535, gene-BT93_J0389, gene-BT93_J0528, gene-BT93_J0633, gene-BT93_J0722, gene-BT93_J0766, gene-BT93_J0954, gene-BT93_J1273, gene-BT93_J1369, gene-BT93_K0659, gene-BT93_K0667, gene-BT93_K1240, gene-BT93_K1508, gene-BT93_K1546, gene-BT93_K1976, gene-BT93_K2021, gene-BT93_K2144, gene-BT93_K2180, gene-BT93_K2207, gene-BT93_K2312, gene-BT93_K2313, gene-BT93_K2336, gene-BT93_K2343, gene-BT93_K2455, gene-BT93_K2456, gene-BT93_K2470, gene-BT93_L0472, gene-BT93_L0710, gene-BT93_L0932, gene-BT93_L0933, gene-BT93_L0934, gene-BT93_L1337, gene-BT93_L1440, gene-BT93_L1620, gene-BT93_L2242, gene-BT93_L2244, gene-BT93_L2245, gene-BT93_L2246, gene-BT93_L3038, gene-BT93_L3165, gene-BT93_L3515, gene-BT93_L3849, gene-BT93_L3850, gene-BT93_L3858, gene-BT93_L3890, gene-BT93_L4265, gene-BT93_L4266, gene-BT93_L4328, gene-BT93_L4945, gene-BT93_L5381
Oryza sativa Japonica Group genes: CPK13, CPK5, RBOHE, RBOHF